Organism: Encephalitozoon romaleae SJ-2008. Proteins placed by automatic annotation (unreviewed entries).

Member: thymidylate synthase (EC 2.1.1.45). Genes: EROM_011270 (I6ZS91)
  dUMP + (6R)-5,10-methylene-5,6,7,8-tetrahydrofolate = 7,8-dihydrofolate + dTMP [RHEA:12104]

Pathway: dTTP biosynthesis (pyrimidine metabolism) in Encephalitozoon romaleae SJ-2008.
